GDP-L-fucose biosynthesis via de novo pathway in Paenibacillus protaetiae

Class: Nucleotide-sugar biosynthesis. Proteins placed by automatic annotation (unreviewed entries).

Sub-pathway: GDP-L-fucose from GDP-alpha-D-mannose
Step 2 of 2: GDP-L-fucose synthase (EC 1.1.1.271). Genes: fcl (ET464_10465, A0A4P6EU64)
  GDP-beta-L-fucose + NADP(+) = GDP-4-dehydro-alpha-D-rhamnose + NADPH + H(+) [RHEA:18885]
